Pectin degradation in Chelatococcus composti

Class: Glycan metabolism. Proteins placed by automatic annotation (unreviewed entries).

Sub-pathway: 2-dehydro-3-deoxy-D-gluconate from pectin
Step 4 of 5: 5-dehydro-4-deoxy-D-glucuronate isomerase (EC 5.3.1.17). Genes: kduI (HNQ73_000275, A0A841K2B7)
  5-dehydro-4-deoxy-D-glucuronate = 3-deoxy-D-glycero-2,5-hexodiulosonate [RHEA:23896]
